cis-zeatin biosynthesis

Organism: Zea mays Oh43
Source: MaizeGDB_E2P2_Oh43 E2P2 pathway table (computationally predicted pathway/genome database)

Reactions in order:
1. prenyl diphosphate + an adenosine37 in tRNA => N6-(3-methylbut-2-en-1-yl)-adenosine37 in tRNA + diphosphate (EC 2.5.1.75; RXN0-6274)
   enzyme: tRNA dimethylallyltransferase, encoded by Zm00039ab141600, Zm00039ab276810
2. N6-(3-methylbut-2-en-1-yl)-adenosine37 in tRNA + dioxygen + a reduced two electron carrier => cis-hydroxy-prenyl-tRNA + H2O + an oxidized electron carrier (RXN-4544)
   no enzyme is linked to this step in the database
3. cis-hydroxy-prenyl-tRNA => cis-zeatin riboside monophosphate (RXN-4545)
   no enzyme is linked to this step in the database
4. cis-zeatin riboside monophosphate + H2O => cis-zeatin riboside + phosphate (RXN-4542)
   no enzyme is linked to this step in the database
5. cis-zeatin riboside + H2O => D-ribofuranose + cis-zeatin (RXN-4541)
   no enzyme is linked to this step in the database

Genes (2): Zm00039ab141600, Zm00039ab276810

Identifier: PWY-2781
Synonyms: cis-cytokinins biosynthesis; tRNA-dependent cytokinin biosynthesis
Pathway class: Cytokinin Biosynthesis
Linked pathways: cis-zeatin -> cytokinin-O-glucosides biosynthesis; prenyl diphosphate -> mevalonate pathway I
Evidence in the reference record: experimental
References: PMID 14726522, 11999372

Summary (from the reference record of this pathway):
General Information: cytokinins have profound physiological roles in plants, e.g. promotion of cell division, release of lateral buds from apical dominance, and delay of senescence. The biological activity of cytokinins have long been studied. However, the uncertainty persists as to how different classes of cytokinins play different roles in plant development. The main form of cytokinin in plant cytoplasmic prenylated-tRNAs is cis-zeatin. Although cis-zeatins can sometimes be found in plants in the tRNA-free form [PMID 12228609], and even be the predominant form of cytokinins in the species Cicer arietinum [PMID 9701607], the physiological relevance of cis-hydroxylated cytokinins remains unclear. Indeed, in plants, it has been shown that cis-cytokinins have only low activity. The most biologically-relevant cytokinins have a trans-hydroxylated N6 side-chain. With the uncovered existence of a zeatin cis-trans isomerase [PMID 12231873] came the postulate that cis-type cytokinins could contribute to the synthesis of trans-type cytokinins. This possibility is however thought to be improbable [PMID 14726522]. In Arabidopsis thaliana the trans-type cytokinins are synthesized in plastids from DMAPP precursors originating from the plastidic methylerythritol (MEP) pathway (see trans-zeatin biosynthesis), conversely the cis-type cytokinins are synthesized through prenylation of tRNA molecules in the cytosol using DMAPP precursors originating from the cytosolic mevalonate (MVA) pathway. Key Notes on the Enzymes: so far only one enzyme has been characterized for the tRNA-dependent cytokinin biosynthesis in Arabidopsis. The tRNA isopentenyltransferase activity of the enzyme encoded by IPT2 was demonstrated by heterologous expression of the gene in yeast [PMID 11999372]. To date no enzyme able to catalyze the stereo-specific hydroxylation of the isoprene side chain has been found and it is not known whether this hydroxylation step occurs after pentenylation of the tRNA adenine using DMAPP as a substrate or whether an hydroxylated analogue of DMAPP could give cis-zeatin-tRNA directly [PMID 11999372].
